# Two-component system - Brevibacillus formosus
KEGG pathway bfm02020
Organism: Brevibacillus formosus (Prokaryotes > Bacteria > Bacilli > Brevibacillus)
Derived from the reference map by orthology, which does not show that the pathway is active here.
Class: Environmental Information Processing > Signal transduction

Two-component signal transduction systems enable bacteria to sense, respond, and adapt to changes in their environment or in their intracellular state. Each two-component system consists of a sensor protein-histidine kinase (HK) and a response regulator (RR). In the prototypical two-component pathway, the sensor HK phosphorylates its own conserved His residue in response to a signal(s) in the environment. Subsequently, the phosphoryl group of HK is transferred onto a specific Asp residue on the RR. The activated RR can then effect changes in cellular physiology, often by regulating gene expression. Two-component pathways thus often enable cells to sense and respond to stimuli by inducing changes in transcription.

Interactions and regulation (reference wiring, genes placed by orthology):
Orthophosphate is linked to BP422_02100 [phoR] (relation type not given).
BP422_02100 [phoR] activates BP422_02095 [phoB1] by phosphorylation.
Potassium cation activates BP422_27470 [kdpD].

Genes:
BP422_02100: PAS domain-containing sensor histidine kinase [K07636; EC 2.7.13.3]
BP422_02095: DNA-binding response regulator [K07658]
BP422_27915: phosphate-binding protein [K02040]
BP422_25325: DNA-binding response regulator [K07770]
BP422_28800: DNA-binding response regulator [K07770]
BP422_22640: flagellin [K02406]
BP422_12660: RNA polymerase subunit sigma [K02405]
BP422_22600: chemotaxis protein [K02556]
BP422_29680: flagellar motor protein MotA [K02556]
BP422_27470: histidine kinase [K07646; EC 2.7.13.3]
BP422_27455: potassium-transporting ATPase subunit KdpA [K01546]
BP422_27460: potassium-transporting ATPase subunit
BP422_27465: potassium-transporting ATPase subunit
